Organism: Chara braunii
Source: MapMan bin assignment (PLAZA 5.0)

Component FLVa (3):
CBR_g46804, CBR_g45404, CBR_g46805

Component FLVb (2):
CBR_g45404, CBR_g46804

MapMan bin: Photosynthesis > photophosphorylation > pseudo-cyclic electron flow > flavodiiron protein heterodimer
Identifier: 1.1.7.1
Parent bin: Photosynthesis > photophosphorylation > pseudo-cyclic electron flow
Child terms with annotated genes: Photosynthesis > photophosphorylation > pseudo-cyclic electron flow > flavodiiron protein heterodimer > component FLVa (3); Photosynthesis > photophosphorylation > pseudo-cyclic electron flow > flavodiiron protein heterodimer > component FLVb (2)
